Organism: Solanum lycopersicum
Source: MapMan bin assignment (PLAZA 5.0)

Genes assigned to this bin (1):
- LOC101258663 (general transcription and DNA repair factor IIH subunit TFB4)

MapMan bin: DNA damage response > nucleotide excision repair (NER) > multi-functional TFIIh complex > core module > subunit TFB4
Identifier: 14.6.3.2.6
Parent bin: DNA damage response > nucleotide excision repair (NER) > multi-functional TFIIh complex > core module
